One subsystem of EMBL GEMs Marinobacter daepoensis DSM 16072, a genome-scale metabolic model of Marinobacter daepoensis DSM 16072: 25 reactions and 23 genes.
The model file names no subsystems; reactions are grouped by the subsystem or pathway that their identifiers have in BiGG, VMH, KEGG or MetaCyc, so a group may be only a fragment of its pathway.

1. Acetaldehyde reversible transport
   Acetaldehyde [extracellular space] <-> Acetaldehyde [cytosol]
   Genes: none (spontaneous)

2. L alanine reversible transport via proton symport
   L-Alanine [extracellular space] + H+ [extracellular space] <-> L-Alanine [cytosol] + H+ [cytosol]
   Genes: WP_029654278.1

3. Alanine-Sodium symporter
   L-Alanine [extracellular space] + Sodium [extracellular space] -> L-Alanine [cytosol] + Sodium [cytosol]
   Genes: WP_029654184.1

4. Benzoate transport (diffusion)
   Benzoate [extracellular space] <-> Benzoate [cytosol]
   Genes: none (spontaneous)

5. Choline transport via proton symport
   Choline [extracellular space] + H+ [extracellular space] <-> Choline [cytosol] + H+ [cytosol]
   Genes: WP_029653568.1 or WP_036193175.1

6. CO2 transporter via diffusion
   CO2 [extracellular space] <-> CO2 [cytosol]
   Genes: none (spontaneous)

7. D lactate transport via proton symport
   H+ [extracellular space] + D-Lactate [extracellular space] <-> H+ [cytosol] + D-Lactate [cytosol]
   Genes: WP_029654293.1

8. Ethanolamine transport via diffusion  extracellular
   Ethanolamine [extracellular space] <-> Ethanolamine [cytosol]

9. Glycine reversible transport via proton symport
   Glycine [extracellular space] + H+ [extracellular space] <-> Glycine [cytosol] + H+ [cytosol]
   Genes: WP_029654278.1

10. H2O transport via diffusion
   H2O [extracellular space] <-> H2O [cytosol]
   Genes: none (spontaneous)

11. H2St
   Hydrogen sulfide [extracellular space] <-> Hydrogen sulfide [cytosol]
   Genes: none (spontaneous)

12. Potassium reversible transport  via proton symport
   H+ [extracellular space] + Potassium [extracellular space] -> H+ [cytosol] + Potassium [cytosol]
   Genes: WP_029654739.1 or WP_036193163.1

13. Lactose transport via proton symport
   H+ [extracellular space] + Lactose [extracellular space] <-> H+ [cytosol] + Lactose [cytosol]

14. Melibiose transport in via symport
   H+ [extracellular space] + Melibiose [extracellular space] -> H+ [cytosol] + Melibiose [cytosol]

15. Sodium proton antiporter  HNA is 11
   Sodium [cytosol] + H+ [extracellular space] -> H+ [cytosol] + Sodium [extracellular space]
   Genes: WP_029652711.1 or WP_029652712.1 or WP_029652714.1 or WP_029652715.1 or WP_029652716.1 or WP_029652717.1 or WP_029654143.1

16. Sodium proton antiporter (H:NA is 1.5)
   2 Sodium [cytosol] + 3 H+ [extracellular space] -> 3 H+ [cytosol] + 2 Sodium [extracellular space]
   Genes: WP_029654896.1

17. Ammonia reversible transport
   Ammonium [extracellular space] <-> Ammonium [cytosol]
   Genes: WP_029654429.1 (can also be spontaneous)

18. O2 transport  diffusion
   O2 [extracellular space] <-> O2 [cytosol]
   Genes: none (spontaneous)

19. Phosphate reversible transport via symport
   H+ [extracellular space] + Phosphate [extracellular space] <-> H+ [cytosol] + Phosphate [cytosol]
   Genes: WP_029654632.1 or WP_051146601.1

20. L proline reversible transport via proton symport
   H+ [extracellular space] + L-Proline [extracellular space] <-> H+ [cytosol] + L-Proline [cytosol]
   Genes: WP_029653915.1

21. Na+/Proline-L symporter
   Sodium [extracellular space] + L-Proline [extracellular space] -> Sodium [cytosol] + L-Proline [cytosol]
   Genes: WP_029653915.1

22. SO4t4 2
   2 Sodium [extracellular space] + Sulfate [extracellular space] -> 2 Sodium [cytosol] + Sulfate [cytosol]
   Genes: WP_029654733.1

23. Spermidine transport out via proton antiport
   Spermidine [cytosol] + H+ [extracellular space] -> H+ [cytosol] + Spermidine [extracellular space]
   Genes: WP_029655311.1

24. Succinate transport via proton symport
   H+ [extracellular space] + Succinate [extracellular space] <-> H+ [cytosol] + Succinate [cytosol]
   Genes: WP_029652616.1

25. Uracil transport via facilated diffusion
   Uracil [extracellular space] <-> Uracil [cytosol]
   Genes: WP_029654024.1

Subsystem: Transport, extracellular